Pentose phosphate pathway in Fodinibius salinus

Class: Carbohydrate degradation. Proteins placed by automatic annotation (unreviewed entries).

Sub-pathway: D-glyceraldehyde 3-phosphate and beta-D-fructose 6-phosphate from D-ribose 5-phosphate and D-xylulose 5-phosphate (non-oxidative stage)
Step 2 of 3: transaldolase (EC 2.2.1.2). Genes: tal (LX73_1877, A0A5D3YGV2)
  D-sedoheptulose 7-phosphate + D-glyceraldehyde 3-phosphate = D-erythrose 4-phosphate + beta-D-fructose 6-phosphate [RHEA:17053]
